L-tryptophan biosynthesis in Roseivirga spongicola

Class: Amino-acid biosynthesis. Proteins placed by automatic annotation (unreviewed entries).

Sub-pathway: L-tryptophan from chorismate
Step 2 of 5: anthranilate phosphoribosyltransferase (EC 2.4.2.18). Genes: trpD (AWW68_15485, A0A150X5N8)
  N-(5-phospho-beta-D-ribosyl)anthranilate + diphosphate = 5-phospho-alpha-D-ribose 1-diphosphate + anthranilate [RHEA:11768]
Step 3 of 5: phosphoribosylanthranilate isomerase (EC 5.3.1.24). Genes: trpF (AWW68_15475, A0A150X5P8)
  N-(5-phospho-beta-D-ribosyl)anthranilate = 1-(2-carboxyphenylamino)-1-deoxy-D-ribulose 5-phosphate [RHEA:21540]
Step 4 of 5: indole-3-glycerol-phosphate synthase (EC 4.1.1.48). Genes: trpC (AWW68_15480, A0A150X5R4)
  1-(2-carboxyphenylamino)-1-deoxy-D-ribulose 5-phosphate + H(+) = (1S,2R)-1-C-(indol-3-yl)glycerol 3-phosphate + CO2 + H2O [RHEA:23476]
Step 5 of 5: tryptophan synthase (EC 4.2.1.20). Genes: trpB (AWW68_15470, A0A150X5U1), trpA (AWW68_15465, A0A150X6L3)
  (1S,2R)-1-C-(indol-3-yl)glycerol 3-phosphate + L-serine = D-glyceraldehyde 3-phosphate + L-tryptophan + H2O [RHEA:10532]

Not placed at a step:
Other members. Genes: AWW68_13200 (A0A150X4J2)
